A KEGG organism pathway
Organism: Paramormyrops kingsleyae (Eukaryotes > Animals > Fishes > other Teleostei)
Derived from the reference map by orthology, which does not show that the pathway is active here.

Reaction sequence 1
1. Uracil <=> 5,6-Dihydrouracil. 5,6-Dihydrouracil + NADP+ <=> Uracil + NADPH + H+ (R00978, EC 1.3.1.2). Catalysed by dihydropyrimidine dehydrogenase (NADP+): dpyda (111840098).
2. 5,6-Dihydrouracil <=> 3-Ureidopropionate. 5,6-Dihydrouracil + H2O <=> 3-Ureidopropionate (R02269, EC 3.5.2.2). Catalysed by dihydropyrimidinase: dpys (111845908).
3. 3-Ureidopropionate <=> beta-Alanine. 3-Ureidopropionate + H2O <=> beta-Alanine + CO2 + Ammonia (R00905, EC 3.5.1.6). Catalysed by beta-ureidopropionase: upb1 (111855122).
4. New starting compound: Thymine => (R)-5,6-Dihydrothymine. (R)-5,6-Dihydrothymine + NADP+ <=> Thymine + NADPH + H+ (R01415, EC 1.3.1.2). Catalysed by dihydropyrimidine dehydrogenase (NADP+): dpyda.
5. (R)-5,6-Dihydrothymine => (R)-3-Ureidoisobutyrate. (R)-5,6-Dihydrothymine + H2O <=> (R)-3-Ureidoisobutyrate (R03055, EC 3.5.2.2). Catalysed by dihydropyrimidinase: dpys.
6. (R)-3-Ureidoisobutyrate => (R)-3-Amino-2-methylpropanoate. (R)-3-Ureidoisobutyrate + H2O <=> (R)-3-Amino-2-methylpropanoate + CO2 + Ammonia (R04666, EC 3.5.1.6). Catalysed by beta-ureidopropionase: upb1.

Reaction sequence 2 (genes listed for only part of it)
1. Propanoyl-CoA <=> Propenoyl-CoA. Electron-transferring flavoprotein + Propanoyl-CoA <=> Reduced electron-transferring flavoprotein + Propenoyl-CoA (R04432, EC 1.3.8.1). Catalysed by butyryl-CoA dehydrogenase: acads (111851473). Alternatively: Propanoyl-CoA + Oxygen <=> Propenoyl-CoA + Hydrogen peroxide (R12356, EC 1.3.3.6). Catalysed by acyl-CoA oxidase: acox3 (111842627), acox1 (111848198).
2. Propenoyl-CoA <=> 3-Hydroxypropionyl-CoA. 3-Hydroxypropionyl-CoA <=> Propenoyl-CoA + H2O (R03045, EC 4.2.1.17). Catalysed by enoyl-CoA hydratase: echs1 (111850363); enoyl-CoA hydratase / 3-hydroxyacyl-CoA dehydrogenase / 3,2-trans-enoyl-CoA isomerase: ehhadh (111841633); enoyl-CoA hydratase / long-chain 3-hydroxyacyl-CoA dehydrogenase: hadhaa (111851531), 111857967.
3. 3-Hydroxypropionyl-CoA <=> 3-Hydroxypropanoate. 3-Hydroxypropanoate + CoA <=> 3-Hydroxypropionyl-CoA + H2O (R03158, EC 3.1.2.4). Catalysed by 3-hydroxyisobutyryl-CoA hydrolase: hibch (111845432).
4. 3-Hydroxypropanoate <=> 3-Oxopropanoate. Reaction R01608. No gene is listed for this step.
5. 3-Oxopropanoate => Acetyl-CoA. 3-Oxopropanoate + CoA + NAD+ <=> Acetyl-CoA + CO2 + NADH + H+ (R00705, EC 1.2.1.18, 1.2.1.27). Catalysed by malonate-semialdehyde dehydrogenase (acetylating) / methylmalonate-semialdehyde dehydrogenase: aldh6a1 (111852443). Alternatively: 3-Oxopropanoate + CoA + NADP+ <=> Acetyl-CoA + CO2 + NADPH + H+ (R00706, EC 1.2.1.18). Catalysed by malonate-semialdehyde dehydrogenase (acetylating) / methylmalonate-semialdehyde dehydrogenase: aldh6a1.

Further reactions
beta-Alanine <=> 3-Oxopropanoate. beta-Alanine + 2-Oxoglutarate <=> 3-Oxopropanoate + L-Glutamate (R00908, EC 2.6.1.19). Catalysed by 4-aminobutyrate aminotransferase / (S)-3-amino-2-methylpropionate transaminase: 111839907, abat (111849106).
Carnosine => beta-Alanine + L-Histidine. Carnosine + H2O <=> beta-Alanine + L-Histidine (R01166, EC 3.4.13.18, 3.4.13.20). Catalysed by beta-Ala-His dipeptidase: cndp1 (111844178), 111844287; cytosolic nonspecific dipeptidase: cndp2 (111852260).
beta-Alanyl-N(pi)-methyl-L-histidine => beta-Alanine. beta-Alanyl-N(pi)-methyl-L-histidine + H2O <=> beta-Alanine + N(pi)-Methyl-L-histidine (R03288, EC 3.4.13.20). Catalysed by beta-Ala-His dipeptidase: cndp1, 111844287.
L-Aspartate => beta-Alanine. L-Aspartate <=> beta-Alanine + CO2 (R00489, EC 4.1.1.11, 4.1.1.15). Catalysed by glutamate decarboxylase: gad3 (111846190), gad1 (111840831), gad2 (111850156), 111852305; sulfinoalanine decarboxylase / aspartate 1-decarboxylase: csad (111855235), 111837128.
Malonyl-CoA => Acetyl-CoA. Malonyl-CoA <=> Acetyl-CoA + CO2 (R00233, EC 4.1.1.9). Catalysed by malonyl-CoA decarboxylase: mlycd (111851930).
Spermine => Spermidine + 3-Aminopropanal. Spermine + Oxygen + H2O <=> Spermidine + 3-Aminopropanal + Hydrogen peroxide (R09076, EC 1.5.3.16). Catalysed by spermine oxidase: smox (111837406).
3-Aminopropanal => beta-Alanine. 3-Aminopropanal + NAD+ + H2O <=> beta-Alanine + NADH + H+ (R00904, EC 1.2.1.3, 1.2.1.5). Catalysed by aldehyde dehydrogenase (NAD+): aldh16a1 (111836929), 111852947, aldh2 (111850581), 111860935, 111861188; aldehyde dehydrogenase (NAD(P)+): aldh3b4 (111854869), aldh3b1 (111843252); aldehyde dehydrogenase family 9 member A1: aldh9a1 (111834917); aldehyde dehydrogenase family 7 member A1: aldh7a1 (111861025).
4-Aminobutyraldehyde => 4-Aminobutanoate. 4-Aminobutyraldehyde + NAD+ + H2O <=> 4-Aminobutanoate + NADH + H+ (R02549, EC 1.2.1.3). Catalysed by aldehyde dehydrogenase (NAD+): aldh16a1, 111852947, aldh2, 111860935, 111861188; aldehyde dehydrogenase family 9 member A1: aldh9a1; aldehyde dehydrogenase family 7 member A1: aldh7a1.
1,3-Diaminopropane => 3-Aminopropanal. 1,3-Diaminopropane + Oxygen + H2O <=> 3-Aminopropanal + Ammonia + Hydrogen peroxide (R03139, EC 1.4.3.21). Catalysed by primary-amine oxidase: aoc2 (111845129).

Compounds on the reference map, across all species
Acetyl-CoA; L-Aspartate; Malonyl-CoA; beta-Alanine; Propanoyl-CoA; Uracil; L-Histidine; 3-Oxopropanoate; Spermidine; 4-Aminobutanoate; Malonate; Carnosine; 5,6-Dihydrouracil; 4-Aminobutyraldehyde; Spermine; Propynoate; Pantothenate; Propenoyl-CoA; 1,3-Diaminopropane; 3-Hydroxypropanoate; N-Acetyl-beta-alanine; beta-Alanyl-N(pi)-methyl-L-histidine; beta-Alanyl-CoA; 3-Ureidopropionate; D-4'-Phosphopantothenate; Quinolinate; beta-Alanyl-L-arginine; beta-Alanyl-L-lysine; 3-Aminopropanal; 3-Hydroxypropionyl-CoA; beta-Nitropropanoate; 3-Aminopropiononitrile

The pathway described above: beta-Alanine metabolism - Paramormyrops kingsleyae
KEGG pathway pki00410
Class: Metabolism > Metabolism of other amino acids

Modules complete in this genome
Pyrimidine degradation, uracil => beta-alanine, thymine => 3-aminoisobutanoate (M00046)

Related pathways
Fatty acid biosynthesis; Pyrimidine metabolism; Alanine, aspartate and glutamate metabolism; Arginine and proline metabolism; Propanoate metabolism; Pantothenate and CoA biosynthesis
